PlantSEED subsystem: Cyclopropane and cyclopropene fatty acids biosynthesis

Organism: Glycine max. PlantSEED functional roles with their genes and reactions; genes were assigned by protein similarity to curated Arabidopsis enzymes.

Cyclopropane-fatty-acyl-phospholipid synthase (EC 2.1.1.79), plant type
  genes: Glyma.10G189400.1, Glyma.20G201400.1
  S-Adenosyl-L-methionine + Phospholipid-Olefinic-Fatty-Acids <=> S-Adenosyl-homocysteine + H+ + Phospholipid-Cyclopropane-Fatty-Acids
  S-Adenosyl-L-methionine + Oleate <=> S-Adenosyl-homocysteine + H+ + dihydrosterculate

Class: Fatty acids

MetaCyc pathways covered: sterculate biosynthesis; cyclopropane fatty acid (CFA) biosynthesis